Carbohydrate metabolism > sucrose metabolism > degradation > sucrose synthase
Erigeron canadensis, MapMan bin assignment (PLAZA 5.0)

Identifier: 3.1.4.2
Parent bin: Carbohydrate metabolism > sucrose metabolism > degradation

Genes assigned to this bin (8):
ECA236G1669, ECA236G1705, ECA248G0502, ECA236G3150, ECA238G2808, ECA233G5831, ECA248G0937, ECA233G3128
